Organism: Targowskia paracuniculus. Proteins placed by automatic annotation (unreviewed entries).

Member: lipid IVA 3-deoxy-D-manno-octulosonic acid transferase (EC 2.4.99.12). Genes: B0187_04270 (A0A1T0AUA1)
  lipid IVA (E. coli) + CMP-3-deoxy-beta-D-manno-octulosonate = alpha-Kdo-(2->6)-lipid IVA (E. coli) + CMP + H(+) [RHEA:28066]
Member: 3-deoxy-D-manno-octulosonic acid kinase (EC 2.7.1.166). Genes: kdkA (B0187_05850, A0A1T0AS64)
  an alpha-Kdo-(2->6)-lipid IVA + ATP = a 4-O-phospho-alpha-Kdo-(2->6)-lipid IVA + ADP + H(+) [RHEA:74271]

Pathway: LPS core biosynthesis (bacterial outer membrane biogenesis) in Targowskia paracuniculus.
